A KEGG organism pathway
Organism: Bactrocera dorsalis (oriental fruit fly) (Eukaryotes > Animals > Insects > Diptera)
Projected from a reference pathway through KEGG orthologs, so not all of it need apply to this organism.

[Reaction sequence 1 (genes listed for only part of it)]
1) Ammonia => L-Glutamine. ATP + L-Glutamate + Ammonia <=> ADP + Orthophosphate + L-Glutamine (R00253, EC 6.3.1.2). Catalysed by glutamine synthetase: Gs2 (105224138), Gs1 (105229306).
2) L-Glutamine => Carbamoyl phosphate. 2 ATP + L-Glutamine + HCO3- + H2O <=> 2 ADP + Orthophosphate + L-Glutamate + Carbamoyl phosphate (R00575, EC 6.3.5.5). Catalysed by carbamoyl-phosphate synthase / aspartate carbamoyltransferase / dihydroorotase: rudimentary (105223708).
3) Carbamoyl phosphate => L-Citrulline. Reaction R01398. No gene is listed for this step.
4) L-Citrulline => N-(L-Arginino)succinate. ATP + L-Citrulline + L-Aspartate <=> AMP + Diphosphate + N-(L-Arginino)succinate (R01954, EC 6.3.4.5). Catalysed by argininosuccinate synthase: Ass (105232066).
5) N-(L-Arginino)succinate => L-Arginine. N-(L-Arginino)succinate <=> Fumarate + L-Arginine (R01086, EC 4.3.2.1). Catalysed by argininosuccinate lyase: Argl (105222031).
6) L-Arginine => CO2 + Ammonia. Reaction R13308. No gene is listed for this step.

[Further reactions]
N-Acetylornithine => L-Ornithine. N-Acetylornithine + H2O <=> Acetate + L-Ornithine (R00669, EC 3.5.1.14). Catalysed by aminoacylase: 105229765, 125778319.
L-Arginine => L-Ornithine + Urea. L-Arginine + H2O <=> L-Ornithine + Urea (R00551, EC 3.5.3.1). Catalysed by arginase: arg (105226176).
L-Glutamate <=> Ammonia. L-Glutamate + NAD+ + H2O <=> 2-Oxoglutarate + Ammonia + NADH + H+ (R00243, EC 1.4.1.3). Catalysed by glutamate dehydrogenase (NAD(P)+): Gdh (105222926), bb8 (105224061).
L-Glutamate <=> Ammonia. L-Glutamate + NADP+ + H2O <=> 2-Oxoglutarate + Ammonia + NADPH + H+ (R00248, EC 1.4.1.3). Catalysed by glutamate dehydrogenase (NAD(P)+): Gdh, bb8.
L-Arginine <=> L-Citrulline. 2 L-Arginine + 4 Oxygen + 3 NADPH + 3 H+ <=> 2 Nitric oxide + 2 L-Citrulline + 3 NADP+ + 4 H2O (R00557, EC 1.14.13.39). Catalysed by nitric-oxide synthase, brain: 105223466, 105229149.
L-Glutamine => Ammonia. L-Glutamine + H2O <=> L-Glutamate + Ammonia (R00256, EC 3.5.1.2, 6.3.5.5). Catalysed by glutaminase: GLS (105233848); carbamoyl-phosphate synthase / aspartate carbamoyltransferase / dihydroorotase: rudimentary.
2-Oxoglutarate => L-Glutamate. L-Alanine + 2-Oxoglutarate <=> Pyruvate + L-Glutamate (R00258, EC 2.6.1.2). Catalysed by alanine transaminase: 105224377.
2-Oxoglutarate => L-Glutamate. L-Aspartate + 2-Oxoglutarate <=> Oxaloacetate + L-Glutamate (R00355, EC 2.6.1.1). Catalysed by aspartate aminotransferase, cytoplasmic: Got1 (105226480); aspartate aminotransferase, mitochondrial: 105224405, 105224406.

The pathway described above: Arginine biosynthesis - Bactrocera dorsalis (oriental fruit fly)
KEGG pathway bdr00220
Class: Metabolism > Amino acid metabolism
